Organism: Lotus japonicus
Source: MapMan bin assignment (PLAZA 5.0)

Monomeric carboxylase (1):
Lj1g0005089

Polymeric carboxylase complex (10):
Lj2g0014250 Lj1g0018566 Lj1g0001653 Lj6g0006950 Lj3g0016018 Lj1g0012741 Lj1g0000993 LjContig00318g0000728 Lj1g0022991 Lj4g0013389

MapMan bin: Lipid metabolism > fatty acid biosynthesis > acetyl-CoA carboxylation
Identifier: 5.1.3
Parent bin: Lipid metabolism > fatty acid biosynthesis
Child terms with annotated genes: Lipid metabolism > fatty acid biosynthesis > acetyl-CoA carboxylation > monomeric acetyl-CoA carboxylase (1); Lipid metabolism > fatty acid biosynthesis > acetyl-CoA carboxylation > polymeric acetyl-CoA carboxylase complex (10)
